Methane degradation in Ogataea arabinofermentans

Class: Energy metabolism. Proteins placed by automatic annotation (unreviewed entries).

Member: alcohol oxidase (EC 1.1.3.13). Genes: CANARDRAFT_201106 (A0A1E4SXY7), CANARDRAFT_199901 (A0A1E4SZH3), CANARDRAFT_26908 (A0A1E4T6V9)
  a primary alcohol + O2 = an aldehyde + H2O2 [RHEA:19829]
